Bacterial cellulose biosynthesis in Chromobacterium paludis

Class: Glycan metabolism. Proteins placed by automatic annotation (unreviewed entries).

Member: cellulose synthase (UDP-forming) (EC 2.4.1.12). Genes: bcsA (FYK34_05615, A0A5C1DPD5)
  [(1->4)-beta-D-glucosyl](n) + UDP-alpha-D-glucose = [(1->4)-beta-D-glucosyl](n+1) + UDP + H(+) [RHEA:19929]
Other members. Genes: FYK34_05620 (A0A5C1DE79), FYK34_05635 (A0A5C1DE82)
